Phosphatidylethanolamine biosynthesis in Claviceps africana

Class: Phospholipid metabolism. Proteins placed by automatic annotation (unreviewed entries).

Sub-pathway: phosphatidylethanolamine from CDP-diacylglycerol
Step 1 of 2: CDP-diacylglycerol--serine O-phosphatidyltransferase (EC 2.7.8.8). Genes: PPS1 (E4U42_003941, A0A8K0J5X4)
  a CDP-1,2-diacyl-sn-glycerol + L-serine = a 1,2-diacyl-sn-glycero-3-phospho-L-serine + CMP + H(+) [RHEA:16913]
Step 2 of 2: phosphatidylserine decarboxylase (EC 4.1.1.65). Genes: PSD2 (E4U42_001929, A0A8K0NIZ2), PSD1 (E4U42_007346, A0A8K0NK31)
  a 1,2-diacyl-sn-glycero-3-phospho-L-serine + H(+) = a 1,2-diacyl-sn-glycero-3-phosphoethanolamine + CO2 [RHEA:20828]

Not placed at a step:
Other members. Genes: E4U42_004501 (A0A8K0J571)
